L-valine degradation in Brucella melitensis bv. 1 str. 16M

Class: Amino-acid degradation. Proteins placed by automatic annotation (unreviewed entries).

Member: 3-hydroxyisobutyrate dehydrogenase (EC 1.1.1.31). Genes: BMEI0688 (Q8YHV8)
  3-hydroxy-2-methylpropanoate + NAD(+) = 2-methyl-3-oxopropanoate + NADH + H(+) [RHEA:17681]
